Organism: Oryza sativa ssp. indica
Source: MapMan bin assignment (PLAZA 5.0)

Genes assigned to this bin (1):
- OsR498G0305963100.01

MapMan bin: RNA biosynthesis > organelle machinery > RNA polymerase activities > plastid-encoded RNA polymerase (PEP) complex > core components > core component RpoC1
Identifier: 15.6.1.2.1.3
Parent bin: RNA biosynthesis > organelle machinery > RNA polymerase activities > plastid-encoded RNA polymerase (PEP) complex > core components
